# Integrated stress response (ISR) signaling pathway - Paenibacillus dendritiformis
KEGG pathway pdy04156
Organism: Paenibacillus dendritiformis (Prokaryotes > Bacteria > Bacilli > Paenibacillus)
Genes are placed on KEGG's reference pathway by orthology. The organism may not use every step.
Only part of this genome's gene assignments is listed here.
Class: Cellular Processes > Cell growth and death

Genes:
  dnaK (QJQ58_13125): molecular chaperone DnaK [K04043]
  groL (QJQ58_27250): chaperonin GroEL [K04077; EC 5.6.1.7]
  htpG (QJQ58_17715): molecular chaperone HtpG [K04079]
